# Cell division > DNA replication > preinitiation > MCM replicative DNA helicase complex > component MCM3

Organism: Oryza sativa Japonica Group
Source: MapMan bin assignment (MapMan store resource 541)

Genes assigned to this bin (1):
- LOC4339099 (DNA replication licensing factor MCM3-like)

Identifier: 13.1.1.2.2
Parent bin: Cell division > DNA replication > preinitiation > MCM replicative DNA helicase complex
